RNA polymerase - Martelella endophytica
KEGG pathway mey03020
Organism: Martelella endophytica (Prokaryotes > Bacteria > Alphaproteobacteria > Martelella)
The steps and any description are KEGG's general ones. This genome's genes are matched to them by orthology.
Class: Genetic Information Processing > Transcription

## Genes
  TM49_20030: DNA-directed RNA polymerase subunit beta [K03043; EC 2.7.7.6]
  TM49_20025: DNA-directed RNA polymerase subunit beta' [K03046; EC 2.7.7.6]
  TM49_19855: DNA-directed RNA polymerase subunit alpha [K03040; EC 2.7.7.6]
  TM49_14415: DNA-directed RNA polymerase subunit omega [K03060; EC 2.7.7.6]
